Organism: Cenchrus purpureus
Source: MapMan bin assignment (PLAZA 5.0)

Genes assigned to this bin (7):
GWHGAORA033705, GWHGAORA032861, GWHGAORA002668, GWHGAORA037623, GWHGAORA028856, GWHGAORA042146, GWHGAORA057701

MapMan bin: Lipid metabolism > glycerolipid biosynthesis > phosphatidylethanolamine > lyso-phosphatidylethanolamine acyltransferase (LPEAT)
Identifier: 5.2.4.4
Parent bin: Lipid metabolism > glycerolipid biosynthesis > phosphatidylethanolamine
